ecHepG2_batch (ecModels, ecHepG2): Arginine and proline metabolism
Organism: Homo sapiens
168 reactions and 43 genes.

1. HMR_4191, EC 4.1.1.19
   arginine => agmatine + CO2  (mitochondria)
   Genes: AZIN2

2. (No1) (HMR_4424No1)
   agmatine [mitochondria] + H2O [mitochondria] + 9.2593e-05 prot_Q9BSE5 [extracellular] => putrescine [mitochondria] + urea [mitochondria]
   Genes: AGMAT

3. (arm) (arm_HMR_3956)
   CO2 + H2O => pmet_HMR_3956  (mitochondria)
   Genes: CA5B or CA5A

4. (No1) (HMR_3956No1)
   pmet_HMR_3956 [mitochondria] + 6.6138e-11 prot_Q9Y2D0 [extracellular] => H+ [mitochondria] + HCO3- [mitochondria]
   Genes: CA5B

5. (No2) (HMR_3956No2)
   pmet_HMR_3956 [mitochondria] + 6.6138e-11 prot_P35218 [extracellular] => H+ [mitochondria] + HCO3- [mitochondria]
   Genes: CA5A

6. (No1) (HMR_4073No1)
   H+ [cytosol] + SAM [cytosol] + 1.0265e-06 prot_P17707 [extracellular] => CO2 [cytosol] + S-adenosylmethioninamine [cytosol]
   Genes: AMD1

7. (No1) (HMR_4075No1)
   putrescine [cytosol] + S-adenosylmethioninamine [cytosol] + 0.0001462 prot_P19623 [extracellular] => 5-methylthioadenosine [cytosol] + H+ [cytosol] + spermidine [cytosol]
   Genes: SRM

8. (No1) (HMR_5384No1)
   5-methylthioadenosine [cytosol] + Pi [cytosol] + 4.7081e-05 prot_Q13126 [extracellular] => adenine [cytosol] + methylthioribose-1p [cytosol]
   Genes: MTAP

9. (arm) (arm_HMR_4077)
   S-adenosylmethioninamine + spermidine => pmet_HMR_4077  (cytosol)
   Genes: SMS or SRM

10. (No1) (HMR_4077No1)
   pmet_HMR_4077 [cytosol] + 8.6806e-06 prot_P52788 [extracellular] => 5-methylthioadenosine [cytosol] + H+ [cytosol] + spermine [cytosol]
   Genes: SMS

11. (No1) (HMR_6931No1)
   H2O [cytosol] + O2 [cytosol] + spermine [cytosol] + 2.5253e-06 prot_Q16853 [extracellular] => H2O2 [cytosol] + NH3 [cytosol] + spermine monoaldehyde [cytosol]
   Genes: AOC3

12. (No1) (HMR_6934No1)
   H2O [cytosol] + O2 [cytosol] + spermine monoaldehyde [cytosol] + 2.5253e-06 prot_Q16853 [extracellular] => H2O2 [cytosol] + NH3 [cytosol] + spermine dialdehyde [cytosol]
   Genes: AOC3

13. (reversible) (arm) (arm_HMR_6929_REV)
   acetyl-CoA + spermine => pmet_HMR_6929_REV  (cytosol)
   Genes: SAT1 or SAT2

14. (reversible) (No1) (HMR_6929_REVNo1)
   5.5556e-05 prot_P21673 [extracellular] + pmet_HMR_6929_REV [cytosol] => CoA [cytosol] + N1-acetylspermine [cytosol]
   Genes: SAT1

15. (reversible) (HMR_6956_REV)
   acetyl-CoA + N1-acetylspermine => CoA + N1,N12-diacetylspermine  (cytosol)

16. HMR_6956
   CoA + N1,N12-diacetylspermine => acetyl-CoA + N1-acetylspermine  (cytosol)

17. (arm) (arm_HMR_8603)
   acetyl-CoA + putrescine => pmet_HMR_8603  (cytosol)
   Genes: SAT1 or SAT2

18. (No1) (HMR_8603No1)
   0.00032375 prot_P21673 [extracellular] + pmet_HMR_8603 [cytosol] => CoA [cytosol] + N-acetylputrescine [cytosol]
   Genes: SAT1

19. (arm) (arm_HMR_8604)
   H2O + N-acetylputrescine + O2 => pmet_HMR_8604  (cytosol)
   Genes: MAOB or AOC3 or MAOA

20. (No1) (HMR_8604No1)
   pmet_HMR_8604 [cytosol] + 5.144e-05 prot_P27338 [extracellular] => H2O2 [cytosol] + N4-acetylaminobutanal [cytosol] + NH3 [cytosol]
   Genes: MAOB

21. (arm) (arm_HMR_8605)
   H2O + N4-acetylaminobutanal + NAD+ => pmet_HMR_8605  (cytosol)
   Genes: ALDH3A2 or ALDH2 or ALDH1B1 or ALDH9A1 or ALDH7A1

22. (No1) (HMR_8605No1)
   7.9365e-05 prot_P51648 [extracellular] + pmet_HMR_8605 [cytosol] => 4-acetamidobutanoate [cytosol] + H+ [cytosol] + NADH [cytosol]
   Genes: ALDH3A2

23. (No2) (HMR_8605No2)
   7.9365e-05 prot_P05091 [extracellular] + pmet_HMR_8605 [cytosol] => 4-acetamidobutanoate [cytosol] + H+ [cytosol] + NADH [cytosol]
   Genes: ALDH2

24. (No3) (HMR_8605No3)
   7.9365e-05 prot_P30837 [extracellular] + pmet_HMR_8605 [cytosol] => 4-acetamidobutanoate [cytosol] + H+ [cytosol] + NADH [cytosol]
   Genes: ALDH1B1

25. (No4) (HMR_8605No4)
   7.9365e-05 prot_P49189 [extracellular] + pmet_HMR_8605 [cytosol] => 4-acetamidobutanoate [cytosol] + H+ [cytosol] + NADH [cytosol]
   Genes: ALDH9A1

26. (No5) (HMR_8605No5)
   7.9365e-05 prot_P49419 [extracellular] + pmet_HMR_8605 [cytosol] => 4-acetamidobutanoate [cytosol] + H+ [cytosol] + NADH [cytosol]
   Genes: ALDH7A1

27. (No2) (HMR_8604No2)
   2.5253e-06 prot_Q16853 [extracellular] + pmet_HMR_8604 [cytosol] => H2O2 [cytosol] + N4-acetylaminobutanal [cytosol] + NH3 [cytosol]
   Genes: AOC3

28. (No3) (HMR_8604No3)
   pmet_HMR_8604 [cytosol] + 5.144e-05 prot_P21397 [extracellular] => H2O2 [cytosol] + N4-acetylaminobutanal [cytosol] + NH3 [cytosol]
   Genes: MAOA

29. (No2) (HMR_8603No2)
   0.00032375 prot_Q96F10 [extracellular] + pmet_HMR_8603 [cytosol] => CoA [cytosol] + N-acetylputrescine [cytosol]
   Genes: SAT2

30. (reversible) (arm) (arm_HMR_6938_REV)
   acetyl-CoA + spermidine => pmet_HMR_6938_REV  (cytosol)
   Genes: SAT1 or SAT2

31. (reversible) (No1) (HMR_6938_REVNo1)
   3.1928e-05 prot_P21673 [extracellular] + pmet_HMR_6938_REV [cytosol] => CoA [cytosol] + N1-acetylspermidine [cytosol]
   Genes: SAT1

32. (arm) (arm_HMR_6938)
   CoA + N1-acetylspermidine => pmet_HMR_6938  (cytosol)
   Genes: SAT1 or SAT2

33. (No1) (HMR_6938No1)
   4.9383e-06 prot_P21673 [extracellular] + pmet_HMR_6938 [cytosol] => acetyl-CoA [cytosol] + spermidine [cytosol]
   Genes: SAT1

34. (No1) (HMR_6941No1)
   H2O [cytosol] + O2 [cytosol] + spermidine [cytosol] + 2.5253e-06 prot_Q16853 [extracellular] => H2O2 [cytosol] + NH3 [cytosol] + spermidine monoaldehyde 1 [cytosol]
   Genes: AOC3

35. (No1) (HMR_6947No1)
   H2O [cytosol] + O2 [cytosol] + spermidine monoaldehyde 1 [cytosol] + 2.5253e-06 prot_Q16853 [extracellular] => H2O2 [cytosol] + NH3 [cytosol] + spermidine dialdehyde [cytosol]
   Genes: AOC3

36. (No1) (HMR_6944No1)
   H2O [cytosol] + O2 [cytosol] + spermidine [cytosol] + 2.5253e-06 prot_Q16853 [extracellular] => H2O2 [cytosol] + NH3 [cytosol] + spermidine monoaldehyde 2 [cytosol]
   Genes: AOC3

37. (No1) (HMR_6950No1)
   H2O [cytosol] + O2 [cytosol] + spermidine monoaldehyde 2 [cytosol] + 2.5253e-06 prot_Q16853 [extracellular] => H2O2 [cytosol] + NH3 [cytosol] + spermidine dialdehyde [cytosol]
   Genes: AOC3

38. (No2) (HMR_6938No2)
   4.9383e-06 prot_Q96F10 [extracellular] + pmet_HMR_6938 [cytosol] => acetyl-CoA [cytosol] + spermidine [cytosol]
   Genes: SAT2

39. (No1) (HMR_6961No1)
   H2O [cytosol] + N1-acetylspermidine [cytosol] + O2 [cytosol] + 4.0611e-07 prot_Q9NWM0 [extracellular] => acetamidopropanal [cytosol] + H2O2 [cytosol] + putrescine [cytosol]
   Genes: SMOX

40. (reversible) (No2) (HMR_6938_REVNo2)
   3.1928e-05 prot_Q96F10 [extracellular] + pmet_HMR_6938_REV [cytosol] => CoA [cytosol] + N1-acetylspermidine [cytosol]
   Genes: SAT2

41. (arm) (arm_HMR_6929)
   CoA + N1-acetylspermine => pmet_HMR_6929  (cytosol)
   Genes: SAT1 or SAT2

42. (No1) (HMR_6929No1)
   pmet_HMR_6929 [cytosol] + 0.0023148 prot_P21673 [extracellular] => acetyl-CoA [cytosol] + spermine [cytosol]
   Genes: SAT1

43. (No2) (HMR_6929No2)
   pmet_HMR_6929 [cytosol] + 0.0023148 prot_Q96F10 [extracellular] => acetyl-CoA [cytosol] + spermine [cytosol]
   Genes: SAT2

44. (No1) (HMR_6958No1)
   H2O [cytosol] + N1-acetylspermine [cytosol] + O2 [cytosol] + 0.00099206 prot_Q9NWM0 [extracellular] => acetamidopropanal [cytosol] + H2O2 [cytosol] + spermidine [cytosol]
   Genes: SMOX

45. (No1) (HMR_6963No1)
   H2O [cytosol] + N1,N12-diacetylspermine [cytosol] + O2 [cytosol] + 3.6792e-05 prot_Q9NWM0 [extracellular] => acetamidopropanal [cytosol] + H2O2 [cytosol] + N1-acetylspermidine [cytosol]
   Genes: SMOX

46. (reversible) (No2) (HMR_6929_REVNo2)
   5.5556e-05 prot_Q96F10 [extracellular] + pmet_HMR_6929_REV [cytosol] => CoA [cytosol] + N1-acetylspermine [cytosol]
   Genes: SAT2

47. (No2) (HMR_4077No2)
   0.0001462 prot_P19623 [extracellular] + pmet_HMR_4077 [cytosol] => 5-methylthioadenosine [cytosol] + H+ [cytosol] + spermine [cytosol]
   Genes: SRM

48. (No1) (HMR_4422No1)
   ornithine + 3.5704e-06 prot_P11926 => CO2 + putrescine  (extracellular)
   Genes: ODC1

49. (No1) (HMR_4423No1)
   H2O + O2 + putrescine + 2.5253e-06 prot_Q16853 => 4-aminobutanal + H2O2 + NH3  (extracellular)
   Genes: AOC3

50. (No1) (HMR_6932No1)
   H2O + O2 + spermine + 2.5253e-06 prot_Q16853 => H2O2 + NH3 + spermine monoaldehyde  (extracellular)
   Genes: AOC3

51. (No1) (HMR_6935No1)
   H2O + O2 + spermine monoaldehyde + 2.5253e-06 prot_Q16853 => H2O2 + NH3 + spermine dialdehyde  (extracellular)
   Genes: AOC3

52. (No1) (HMR_6942No1)
   H2O + O2 + spermidine + 2.5253e-06 prot_Q16853 => H2O2 + NH3 + spermidine monoaldehyde 1  (extracellular)
   Genes: AOC3

53. (No1) (HMR_6948No1)
   H2O + O2 + spermidine monoaldehyde 1 + 2.5253e-06 prot_Q16853 => H2O2 + NH3 + spermidine dialdehyde  (extracellular)
   Genes: AOC3

54. (No1) (HMR_6945No1)
   H2O + O2 + spermidine + 2.5253e-06 prot_Q16853 => H2O2 + NH3 + spermidine monoaldehyde 2  (extracellular)
   Genes: AOC3

55. (No1) (HMR_6951No1)
   H2O + O2 + spermidine monoaldehyde 2 + 2.5253e-06 prot_Q16853 => H2O2 + NH3 + spermidine dialdehyde  (extracellular)
   Genes: AOC3

56. (No1) (HMR_8426No1)
   arginine [mitochondria] + H2O [mitochondria] + 2.4539e-07 prot_P78540 [extracellular] => ornithine [mitochondria] + urea [mitochondria]
   Genes: ARG2

57. (No1) (HMR_3807No1)
   AKG [mitochondria] + ornithine [mitochondria] + 2.8534e-06 prot_P04181 [extracellular] => glutamate [mitochondria] + L-glutamate 5-semialdehyde [mitochondria]
   Genes: OAT

58. (No1) (HMR_3806No1)
   glutamate [mitochondria] + H+ [mitochondria] + NADH [mitochondria] + 2.3148e-05 prot_P30038 [extracellular] => H2O [mitochondria] + L-glutamate 5-semialdehyde [mitochondria] + NAD+ [mitochondria]
   Genes: ALDH4A1

59. (reversible) (No1) (HMR_3806_REVNo1)
   H2O [mitochondria] + L-glutamate 5-semialdehyde [mitochondria] + NAD+ [mitochondria] + 2.3148e-05 prot_P30038 [extracellular] => glutamate [mitochondria] + H+ [mitochondria] + NADH [mitochondria]
   Genes: ALDH4A1

60. (No1) (HMR_3895No1)
   ATP [mitochondria] + glutamate [mitochondria] + 3.1271e-06 prot_P54886 [extracellular] => ADP [mitochondria] + glutamyl-5-phosphate [mitochondria]
   Genes: ALDH18A1

61. (No1) (HMR_3897No1)
   glutamyl-5-phosphate [mitochondria] + H+ [mitochondria] + NADPH [mitochondria] + 3.1271e-06 prot_P54886 [extracellular] => L-glutamate 5-semialdehyde [mitochondria] + NADP+ [mitochondria] + Pi [mitochondria]
   Genes: ALDH18A1

62. (reversible) (No1) (HMR_3807_REVNo1)
   glutamate [mitochondria] + L-glutamate 5-semialdehyde [mitochondria] + 2.8534e-06 prot_P04181 [extracellular] => AKG [mitochondria] + ornithine [mitochondria]
   Genes: OAT

63. (arm) (arm_HMR_4777)
   AKG + O2 + proline => pmet_HMR_4777  (mitochondria)
   Genes: P4HA2 or P4HA1

64. (No1) (HMR_4777No1)
   3.5613e-05 prot_O15460 [extracellular] + pmet_HMR_4777 [mitochondria] => CO2 [mitochondria] + succinate [mitochondria] + trans-4-hydroxy-L-proline [mitochondria]
   Genes: P4HA2

65. HMR 4783 (HMR_4783), EC 1.5.99.-
   2 H+ + O2 + trans-4-hydroxy-L-proline => 2 H2O + L-1-pyrroline-3-hydroxy-5-carboxylate  (mitochondria)

66. (No1) (HMR_4784No1)
   2 H2O [mitochondria] + L-1-pyrroline-3-hydroxy-5-carboxylate [mitochondria] + NAD+ [mitochondria] + 2.3148e-05 prot_P30038 [extracellular] => H+ [mitochondria] + L-erythro-4-hydroxyglutamate [mitochondria] + NADH [mitochondria]
   Genes: ALDH4A1

67. (arm) (arm_HMR_4786)
   AKG + L-erythro-4-hydroxyglutamate => pmet_HMR_4786  (mitochondria)
   Genes: GOT1 or GOT2

68. (No1) (HMR_4786No1)
   8.6266e-07 prot_P17174 [extracellular] + pmet_HMR_4786 [mitochondria] => 4-hydroxy-2-oxoglutarate [mitochondria] + glutamate [mitochondria]
   Genes: GOT1

69. (No1) (HMR_4787No1)
   4-hydroxy-2-oxoglutarate [mitochondria] + 4.5537e-05 prot_Q86XE5 [extracellular] => glyoxalate [mitochondria] + pyruvate [mitochondria]
   Genes: HOGA1

70. (No2) (HMR_4786No2)
   6.3131e-07 prot_P00505 [extracellular] + pmet_HMR_4786 [mitochondria] => 4-hydroxy-2-oxoglutarate [mitochondria] + glutamate [mitochondria]
   Genes: GOT2

71. (No1) (HMR_8097No1)
   H+ [mitochondria] + L-erythro-4-hydroxyglutamate [mitochondria] + NADH [mitochondria] + 2.3148e-05 prot_P30038 [extracellular] => H2O [mitochondria] + L-4-hydroxyglutamate semialdehyde [mitochondria] + NAD+ [mitochondria]
   Genes: ALDH4A1

72. (reversible) (No1) (HMR_8096_REVNo1)
   L-4-hydroxyglutamate semialdehyde [mitochondria] + 2.3148e-05 prot_P30038 [extracellular] => H2O [mitochondria] + L-1-pyrroline-3-hydroxy-5-carboxylate [mitochondria]
   Genes: ALDH4A1

73. (No1) (HMR_4785No1)
   2 H2O [mitochondria] + L-1-pyrroline-3-hydroxy-5-carboxylate [mitochondria] + NADP+ [mitochondria] + 9.2593e-05 prot_P30038 [extracellular] => H+ [mitochondria] + L-erythro-4-hydroxyglutamate [mitochondria] + NADPH [mitochondria]
   Genes: ALDH4A1

74. (No1) (HMR_8098No1)
   L-erythro-4-hydroxyglutamate [mitochondria] + OAA [mitochondria] + 6.3131e-07 prot_P00505 [extracellular] => 4-hydroxy-2-oxoglutarate [mitochondria] + aspartate [mitochondria]
   Genes: GOT2

75. (No1) (HMR_8096No1)
   H2O [mitochondria] + L-1-pyrroline-3-hydroxy-5-carboxylate [mitochondria] + 2.3148e-05 prot_P30038 [extracellular] => L-4-hydroxyglutamate semialdehyde [mitochondria]
   Genes: ALDH4A1

76. (reversible) (No1) (HMR_8097_REVNo1)
   H2O [mitochondria] + L-4-hydroxyglutamate semialdehyde [mitochondria] + NAD+ [mitochondria] + 2.3148e-05 prot_P30038 [extracellular] => H+ [mitochondria] + L-erythro-4-hydroxyglutamate [mitochondria] + NADH [mitochondria]
   Genes: ALDH4A1

77. (arm) (arm_HMR_4779)
   NAD+ + trans-4-hydroxy-L-proline => pmet_HMR_4779  (mitochondria)
   Genes: PYCR3 or PYCR2 or PYCR1

78. (No1) (HMR_4779No1)
   1.2742e-06 prot_Q53H96 [extracellular] + pmet_HMR_4779 [mitochondria] => H+ [mitochondria] + L-1-pyrroline-3-hydroxy-5-carboxylate [mitochondria] + NADH [mitochondria]
   Genes: PYCR3

79. (No2) (HMR_4779No2)
   1.2742e-06 prot_Q96C36 [extracellular] + pmet_HMR_4779 [mitochondria] => H+ [mitochondria] + L-1-pyrroline-3-hydroxy-5-carboxylate [mitochondria] + NADH [mitochondria]
   Genes: PYCR2

80. (No3) (HMR_4779No3)
   1.2742e-06 prot_P32322 [extracellular] + pmet_HMR_4779 [mitochondria] => H+ [mitochondria] + L-1-pyrroline-3-hydroxy-5-carboxylate [mitochondria] + NADH [mitochondria]
   Genes: PYCR1

81. (arm) (arm_HMR_4781)
   NADP+ + trans-4-hydroxy-L-proline => pmet_HMR_4781  (mitochondria)
   Genes: PYCR3 or PYCR2 or PYCR1

82. (No1) (HMR_4781No1)
   5.0505e-06 prot_Q53H96 [extracellular] + pmet_HMR_4781 [mitochondria] => H+ [mitochondria] + L-1-pyrroline-3-hydroxy-5-carboxylate [mitochondria] + NADPH [mitochondria]
   Genes: PYCR3

83. (No2) (HMR_4781No2)
   5.0505e-06 prot_Q96C36 [extracellular] + pmet_HMR_4781 [mitochondria] => H+ [mitochondria] + L-1-pyrroline-3-hydroxy-5-carboxylate [mitochondria] + NADPH [mitochondria]
   Genes: PYCR2

84. (No3) (HMR_4781No3)
   5.0505e-06 prot_P32322 [extracellular] + pmet_HMR_4781 [mitochondria] => H+ [mitochondria] + L-1-pyrroline-3-hydroxy-5-carboxylate [mitochondria] + NADPH [mitochondria]
   Genes: PYCR1

85. (No2) (HMR_4777No2)
   3.5613e-05 prot_P13674 [extracellular] + pmet_HMR_4777 [mitochondria] => CO2 [mitochondria] + succinate [mitochondria] + trans-4-hydroxy-L-proline [mitochondria]
   Genes: P4HA1

86. (reversible) (No1) (HMR_3820_REVNo1)
   L-glutamate 5-semialdehyde [mitochondria] + 3.9683e-05 prot_P30038 [extracellular] => 1-pyrroline-5-carboxylate [mitochondria] + H2O [mitochondria]
   Genes: ALDH4A1

87. (No1) (HMR_3820No1)
   1-pyrroline-5-carboxylate [mitochondria] + H2O [mitochondria] + 0.00018519 prot_P30038 [extracellular] => L-glutamate 5-semialdehyde [mitochondria]
   Genes: ALDH4A1

88. (arm) (arm_HMR_3837)
   1-pyrroline-5-carboxylate + H+ + NADH => pmet_HMR_3837  (mitochondria)
   Genes: PYCR3 or PYCR2 or PYCR1

89. (No1) (HMR_3837No1)
   1.2742e-06 prot_Q53H96 [extracellular] + pmet_HMR_3837 [mitochondria] => NAD+ [mitochondria] + proline [mitochondria]
   Genes: PYCR3

90. (arm) (arm_HMR_8611)
   FAD + proline => pmet_HMR_8611  (mitochondria)
   Genes: PRODH or PRODH2

91. (No1) (HMR_8611No1)
   8.2919e-06 prot_O43272 [extracellular] + pmet_HMR_8611 [mitochondria] => 1-pyrroline-5-carboxylate [mitochondria] + FADH2 [mitochondria]
   Genes: PRODH

92. (arm) (arm_HMR_3838)
   1-pyrroline-5-carboxylate + ubiquinol => pmet_HMR_3838  (mitochondria)
   Genes: PRODH or PRODH2

93. (No1) (HMR_3838No1)
   pmet_HMR_3838 [mitochondria] + 8.2919e-06 prot_O43272 [extracellular] => proline [mitochondria] + ubiquinone [mitochondria]
   Genes: PRODH

94. (reversible) (arm) (arm_HMR_3838_REV)
   proline + ubiquinone => pmet_HMR_3838_REV  (mitochondria)
   Genes: PRODH or PRODH2

95. (reversible) (No1) (HMR_3838_REVNo1)
   8.2919e-06 prot_O43272 [extracellular] + pmet_HMR_3838_REV [mitochondria] => 1-pyrroline-5-carboxylate [mitochondria] + ubiquinol [mitochondria]
   Genes: PRODH

96. (arm) (arm_HMR_8609)
   1-pyrroline-5-carboxylate + H+ + NADPH => pmet_HMR_8609  (mitochondria)
   Genes: PYCR3 or PYCR2 or PYCR1

97. (No1) (HMR_8609No1)
   3.7538e-06 prot_Q53H96 [extracellular] + pmet_HMR_8609 [mitochondria] => NADP+ [mitochondria] + proline [mitochondria]
   Genes: PYCR3

98. (No2) (HMR_8609No2)
   3.7538e-06 prot_Q96C36 [extracellular] + pmet_HMR_8609 [mitochondria] => NADP+ [mitochondria] + proline [mitochondria]
   Genes: PYCR2

99. (No3) (HMR_8609No3)
   3.7538e-06 prot_P32322 [extracellular] + pmet_HMR_8609 [mitochondria] => NADP+ [mitochondria] + proline [mitochondria]
   Genes: PYCR1

100. (reversible) (No2) (HMR_3838_REVNo2)
   8.2919e-06 prot_Q9UF12 [extracellular] + pmet_HMR_3838_REV [mitochondria] => 1-pyrroline-5-carboxylate [mitochondria] + ubiquinol [mitochondria]
   Genes: PRODH2

101. (No2) (HMR_3838No2)
   pmet_HMR_3838 [mitochondria] + 8.2919e-06 prot_Q9UF12 [extracellular] => proline [mitochondria] + ubiquinone [mitochondria]
   Genes: PRODH2

102. (No2) (HMR_8611No2)
   8.2919e-06 prot_Q9UF12 [extracellular] + pmet_HMR_8611 [mitochondria] => 1-pyrroline-5-carboxylate [mitochondria] + FADH2 [mitochondria]
   Genes: PRODH2

103. (No2) (HMR_3837No2)
   1.2742e-06 prot_Q96C36 [extracellular] + pmet_HMR_3837 [mitochondria] => NAD+ [mitochondria] + proline [mitochondria]
   Genes: PYCR2

104. (No3) (HMR_3837No3)
   1.2742e-06 prot_P32322 [extracellular] + pmet_HMR_3837 [mitochondria] => NAD+ [mitochondria] + proline [mitochondria]
   Genes: PYCR1

105. (No1) (HMR_8432No1)
   FAD [mitochondria] + sarcosine [mitochondria] + THF [mitochondria] + 0.0042735 prot_Q9UL12 [extracellular] => 5,10-methylene-THF [mitochondria] + FADH2 [mitochondria] + glycine [mitochondria]
   Genes: SARDH

106. HMR_6957
   CoA + N1,N12-diacetylspermine => acetyl-CoA + N1-acetylspermine  (peroxisome)

107. (reversible) (HMR_6957_REV)
   acetyl-CoA + N1-acetylspermine => CoA + N1,N12-diacetylspermine  (peroxisome)

108. (No1) (HMR_6964No1)
   H2O [peroxisome] + N1,N12-diacetylspermine [peroxisome] + O2 [peroxisome] + 3.6792e-05 prot_Q9NWM0 [extracellular] => acetamidopropanal [peroxisome] + H2O2 [peroxisome] + N1-acetylspermidine [peroxisome]
   Genes: SMOX

109. (arm) (arm_HMR_6939)
   CoA + N1-acetylspermidine => pmet_HMR_6939  (peroxisome)
   Genes: SAT1 or SAT2

110. (No1) (HMR_6939No1)
   4.9383e-06 prot_P21673 [extracellular] + pmet_HMR_6939 [peroxisome] => acetyl-CoA [peroxisome] + spermidine [peroxisome]
   Genes: SAT1

111. (reversible) (arm) (arm_HMR_6930_REV)
   acetyl-CoA + spermine => pmet_HMR_6930_REV  (peroxisome)
   Genes: SAT1 or SAT2

112. (reversible) (No1) (HMR_6930_REVNo1)
   5.5556e-05 prot_P21673 [extracellular] + pmet_HMR_6930_REV [peroxisome] => CoA [peroxisome] + N1-acetylspermine [peroxisome]
   Genes: SAT1

113. (arm) (arm_HMR_6930)
   CoA + N1-acetylspermine => pmet_HMR_6930  (peroxisome)
   Genes: SAT1 or SAT2

114. (No1) (HMR_6930No1)
   0.0023148 prot_P21673 [extracellular] + pmet_HMR_6930 [peroxisome] => acetyl-CoA [peroxisome] + spermine [peroxisome]
   Genes: SAT1

115. (reversible) (arm) (arm_HMR_6939_REV)
   acetyl-CoA + spermidine => pmet_HMR_6939_REV  (peroxisome)
   Genes: SAT1 or SAT2

116. (reversible) (No1) (HMR_6939_REVNo1)
   3.1928e-05 prot_P21673 [extracellular] + pmet_HMR_6939_REV [peroxisome] => CoA [peroxisome] + N1-acetylspermidine [peroxisome]
   Genes: SAT1

117. (reversible) (No2) (HMR_6939_REVNo2)
   3.1928e-05 prot_Q96F10 [extracellular] + pmet_HMR_6939_REV [peroxisome] => CoA [peroxisome] + N1-acetylspermidine [peroxisome]
   Genes: SAT2

118. (No1) (HMR_6933No1)
   H2O [peroxisome] + O2 [peroxisome] + spermine [peroxisome] + 2.5253e-06 prot_Q16853 [extracellular] => H2O2 [peroxisome] + NH3 [peroxisome] + spermine monoaldehyde [peroxisome]
   Genes: AOC3

119. (No1) (HMR_6936No1)
   H2O [peroxisome] + O2 [peroxisome] + spermine monoaldehyde [peroxisome] + 2.5253e-06 prot_Q16853 [extracellular] => H2O2 [peroxisome] + NH3 [peroxisome] + spermine dialdehyde [peroxisome]
   Genes: AOC3

120. (No2) (HMR_6930No2)
   0.0023148 prot_Q96F10 [extracellular] + pmet_HMR_6930 [peroxisome] => acetyl-CoA [peroxisome] + spermine [peroxisome]
   Genes: SAT2

121. (No1) (HMR_6959No1)
   H2O [peroxisome] + N1-acetylspermine [peroxisome] + O2 [peroxisome] + 0.00099206 prot_Q9NWM0 [extracellular] => acetamidopropanal [peroxisome] + H2O2 [peroxisome] + spermidine [peroxisome]
   Genes: SMOX

122. (No1) (HMR_6943No1)
   H2O [peroxisome] + O2 [peroxisome] + spermidine [peroxisome] + 2.5253e-06 prot_Q16853 [extracellular] => H2O2 [peroxisome] + NH3 [peroxisome] + spermidine monoaldehyde 1 [peroxisome]
   Genes: AOC3

123. (No1) (HMR_6949No1)
   H2O [peroxisome] + O2 [peroxisome] + spermidine monoaldehyde 1 [peroxisome] + 2.5253e-06 prot_Q16853 [extracellular] => H2O2 [peroxisome] + NH3 [peroxisome] + spermidine dialdehyde [peroxisome]
   Genes: AOC3

124. (No1) (HMR_6946No1)
   H2O [peroxisome] + O2 [peroxisome] + spermidine [peroxisome] + 2.5253e-06 prot_Q16853 [extracellular] => H2O2 [peroxisome] + NH3 [peroxisome] + spermidine monoaldehyde 2 [peroxisome]
   Genes: AOC3

125. (No1) (HMR_6952No1)
   H2O [peroxisome] + O2 [peroxisome] + spermidine monoaldehyde 2 [peroxisome] + 2.5253e-06 prot_Q16853 [extracellular] => H2O2 [peroxisome] + NH3 [peroxisome] + spermidine dialdehyde [peroxisome]
   Genes: AOC3

126. (reversible) (No2) (HMR_6930_REVNo2)
   5.5556e-05 prot_Q96F10 [extracellular] + pmet_HMR_6930_REV [peroxisome] => CoA [peroxisome] + N1-acetylspermine [peroxisome]
   Genes: SAT2

127. (No2) (HMR_6939No2)
   4.9383e-06 prot_Q96F10 [extracellular] + pmet_HMR_6939 [peroxisome] => acetyl-CoA [peroxisome] + spermidine [peroxisome]
   Genes: SAT2

128. (No1) (HMR_3816No1)
   arginine [cytosol] + H2O [cytosol] + 2.4539e-07 prot_P78540 [extracellular] => ornithine [cytosol] + urea [cytosol]
   Genes: ARG2

129. (No1) (HMR_4212No1)
   ornithine [cytosol] + 3.5704e-06 prot_P11926 [extracellular] => CO2 [cytosol] + putrescine [cytosol]
   Genes: ODC1

130. (No1) (HMR_3819No1)
   1-pyrroline-5-carboxylate [cytosol] + H2O [cytosol] + 0.00018519 prot_P30038 [extracellular] => L-glutamate 5-semialdehyde [cytosol]
   Genes: ALDH4A1

131. (reversible) (No1) (HMR_3819_REVNo1)
   L-glutamate 5-semialdehyde [cytosol] + 3.9683e-05 prot_P30038 [extracellular] => 1-pyrroline-5-carboxylate [cytosol] + H2O [cytosol]
   Genes: ALDH4A1

132. (arm) (arm_HMR_3833)
   1-pyrroline-5-carboxylate + H+ + NADPH => pmet_HMR_3833  (cytosol)
   Genes: PYCR3 or PYCR2 or PYCR1

133. (No1) (HMR_3833No1)
   pmet_HMR_3833 [cytosol] + 3.7538e-06 prot_Q53H96 [extracellular] => NADP+ [cytosol] + proline [cytosol]
   Genes: PYCR3

134. (arm) (arm_HMR_4776)
   AKG + O2 + proline => pmet_HMR_4776  (cytosol)
   Genes: P4HA2 or P4HA1

135. (No1) (HMR_4776No1)
   pmet_HMR_4776 [cytosol] + 3.5613e-05 prot_O15460 [extracellular] => CO2 [cytosol] + succinate [cytosol] + trans-4-hydroxy-L-proline [cytosol]
   Genes: P4HA2

136. (arm) (arm_HMR_4778)
   NAD+ + trans-4-hydroxy-L-proline => pmet_HMR_4778  (cytosol)
   Genes: PYCR3 or PYCR2 or PYCR1

137. (No1) (HMR_4778No1)
   1.2742e-06 prot_Q53H96 [extracellular] + pmet_HMR_4778 [cytosol] => H+ [cytosol] + L-1-pyrroline-3-hydroxy-5-carboxylate [cytosol] + NADH [cytosol]
   Genes: PYCR3

138. (No2) (HMR_4778No2)
   1.2742e-06 prot_Q96C36 [extracellular] + pmet_HMR_4778 [cytosol] => H+ [cytosol] + L-1-pyrroline-3-hydroxy-5-carboxylate [cytosol] + NADH [cytosol]
   Genes: PYCR2

139. (No3) (HMR_4778No3)
   1.2742e-06 prot_P32322 [extracellular] + pmet_HMR_4778 [cytosol] => H+ [cytosol] + L-1-pyrroline-3-hydroxy-5-carboxylate [cytosol] + NADH [cytosol]
   Genes: PYCR1

140. (arm) (arm_HMR_4780)
   NADP+ + trans-4-hydroxy-L-proline => pmet_HMR_4780  (cytosol)
   Genes: PYCR3 or PYCR2 or PYCR1

141. (No1) (HMR_4780No1)
   5.0505e-06 prot_Q53H96 [extracellular] + pmet_HMR_4780 [cytosol] => H+ [cytosol] + L-1-pyrroline-3-hydroxy-5-carboxylate [cytosol] + NADPH [cytosol]
   Genes: PYCR3

142. (No2) (HMR_4780No2)
   5.0505e-06 prot_Q96C36 [extracellular] + pmet_HMR_4780 [cytosol] => H+ [cytosol] + L-1-pyrroline-3-hydroxy-5-carboxylate [cytosol] + NADPH [cytosol]
   Genes: PYCR2

143. (No3) (HMR_4780No3)
   5.0505e-06 prot_P32322 [extracellular] + pmet_HMR_4780 [cytosol] => H+ [cytosol] + L-1-pyrroline-3-hydroxy-5-carboxylate [cytosol] + NADPH [cytosol]
   Genes: PYCR1

144. (No2) (HMR_4776No2)
   pmet_HMR_4776 [cytosol] + 3.5613e-05 prot_P13674 [extracellular] => CO2 [cytosol] + succinate [cytosol] + trans-4-hydroxy-L-proline [cytosol]
   Genes: P4HA1

145. (No1) (HMR_8610No1)
   FAD [cytosol] + proline [cytosol] + 8.2919e-06 prot_Q9UF12 [extracellular] => 1-pyrroline-5-carboxylate [cytosol] + FADH2 [cytosol]
   Genes: PRODH2

146. (arm) (arm_HMR_3835)
   1-pyrroline-5-carboxylate + H+ + NADH => pmet_HMR_3835  (cytosol)
   Genes: PYCR3 or PYCR2 or PYCR1

147. (No1) (HMR_3835No1)
   1.2742e-06 prot_Q53H96 [extracellular] + pmet_HMR_3835 [cytosol] => NAD+ [cytosol] + proline [cytosol]
   Genes: PYCR3

148. (No2) (HMR_3835No2)
   1.2742e-06 prot_Q96C36 [extracellular] + pmet_HMR_3835 [cytosol] => NAD+ [cytosol] + proline [cytosol]
   Genes: PYCR2

149. (No3) (HMR_3835No3)
   1.2742e-06 prot_P32322 [extracellular] + pmet_HMR_3835 [cytosol] => NAD+ [cytosol] + proline [cytosol]
   Genes: PYCR1

150. (No2) (HMR_3833No2)
   pmet_HMR_3833 [cytosol] + 3.7538e-06 prot_Q96C36 [extracellular] => NADP+ [cytosol] + proline [cytosol]
   Genes: PYCR2

151. (No3) (HMR_3833No3)
   pmet_HMR_3833 [cytosol] + 3.7538e-06 prot_P32322 [extracellular] => NADP+ [cytosol] + proline [cytosol]
   Genes: PYCR1

152. (No1) (HMR_3993No1)
   H+ [cytosol] + 2 N-(omega)-hydroxyarginine [cytosol] + NADPH [cytosol] + 2 O2 [cytosol] + 1.177e-05 prot_P29474 [extracellular] => 2 citrulline [cytosol] + 2 H2O [cytosol] + NADP+ [cytosol] + 2 NO [cytosol]
   Genes: NOS3

153. (No1) (HMR_4190No1)
   arginine [cytosol] + H+ [cytosol] + NADPH [cytosol] + O2 [cytosol] + 1.177e-05 prot_P29474 [extracellular] => H2O [cytosol] + N-(omega)-hydroxyarginine [cytosol] + NADP+ [cytosol]
   Genes: NOS3

154. (reversible) (No1) (HMR_4190_REVNo1)
   H2O [cytosol] + N-(omega)-hydroxyarginine [cytosol] + NADP+ [cytosol] + 6.5669e-06 prot_P29474 [extracellular] => arginine [cytosol] + H+ [cytosol] + NADPH [cytosol] + O2 [cytosol]
   Genes: NOS3

155. (No1) (HMR_4583No1)
   creatine [cytosol] + SAH [cytosol] + 7.3099e-05 prot_Q14353 [extracellular] => guanidinoacetate [cytosol] + SAM [cytosol]
   Genes: GAMT

156. (reversible) (No1) (HMR_4583_REVNo1)
   guanidinoacetate [cytosol] + SAM [cytosol] + 0.0034294 prot_Q14353 [extracellular] => creatine [cytosol] + SAH [cytosol]
   Genes: GAMT

157. (No1) (HMR_4606No1)
   4-aminobutyrate [cytosol] + ATP [cytosol] + histidine [cytosol] + 5.9577e-05 prot_A5YM72 [extracellular] => AMP [cytosol] + homocarnosine [cytosol] + PPi [cytosol]
   Genes: CARNS1

158. (No1) (HMR_4607No1)
   H2O [cytosol] + homocarnosine [cytosol] + 4.4803e-06 prot_Q96KP4 [extracellular] => 4-aminobutyrate [cytosol] + histidine [cytosol]
   Genes: CNDP2

159. (arm) (arm_HMR_8427)
   ADP + creatine-phosphate + 2 H+ => pmet_HMR_8427  (mitochondria)
   Genes: CKM or CKMT2 or CKB or CKMT1B

160. (No1) (HMR_8427No1)
   pmet_HMR_8427 [mitochondria] + 5.7475e-07 prot_P06732 [extracellular] => ATP [mitochondria] + creatine [mitochondria]
   Genes: CKM

161. (reversible) (arm) (arm_HMR_8427_REV)
   ATP + creatine => pmet_HMR_8427_REV  (mitochondria)
   Genes: CKM or CKMT2 or CKB or CKMT1B

162. (reversible) (No1) (HMR_8427_REVNo1)
   6.6613e-07 prot_P06732 [extracellular] + pmet_HMR_8427_REV [mitochondria] => ADP [mitochondria] + creatine-phosphate [mitochondria] + 2 H+ [mitochondria]
   Genes: CKM

163. (reversible) (No2) (HMR_8427_REVNo2)
   6.6613e-07 prot_P17540 [extracellular] + pmet_HMR_8427_REV [mitochondria] => ADP [mitochondria] + creatine-phosphate [mitochondria] + 2 H+ [mitochondria]
   Genes: CKMT2

164. (reversible) (No3) (HMR_8427_REVNo3)
   6.6613e-07 prot_P12277 [extracellular] + pmet_HMR_8427_REV [mitochondria] => ADP [mitochondria] + creatine-phosphate [mitochondria] + 2 H+ [mitochondria]
   Genes: CKB

165. (reversible) (No4) (HMR_8427_REVNo4)
   6.6613e-07 prot_P12532 [extracellular] + pmet_HMR_8427_REV [mitochondria] => ADP [mitochondria] + creatine-phosphate [mitochondria] + 2 H+ [mitochondria]
   Genes: CKMT1B

166. (No2) (HMR_8427No2)
   pmet_HMR_8427 [mitochondria] + 5.7475e-07 prot_P17540 [extracellular] => ATP [mitochondria] + creatine [mitochondria]
   Genes: CKMT2

167. (No3) (HMR_8427No3)
   pmet_HMR_8427 [mitochondria] + 5.7475e-07 prot_P12277 [extracellular] => ATP [mitochondria] + creatine [mitochondria]
   Genes: CKB

168. (No4) (HMR_8427No4)
   pmet_HMR_8427 [mitochondria] + 5.7475e-07 prot_P12532 [extracellular] => ATP [mitochondria] + creatine [mitochondria]
   Genes: CKMT1B